# Protein homeostasis > ubiquitin-proteasome system > ubiquitin-fold protein deconjugation > SUMO deconjugation > protease (FUG)

Organism: Cucumis sativus
Source: MapMan bin assignment (MapMan store resource 536)

Genes assigned to this bin (1):
- csav3_1g009310

Identifier: 19.2.3.2.4
Parent bin: Protein homeostasis > ubiquitin-proteasome system > ubiquitin-fold protein deconjugation > SUMO deconjugation
